MapMan bin: RNA processing > organelle machinery > pre-mRNA splicing > mitochondrial RNA splicing > group-II intron splicing
Species: Lactuca sativa
Database: MapMan bin assignment (PLAZA 5.0)
Identifier: 16.11.4.2.1
Parent bin: RNA processing > organelle machinery > pre-mRNA splicing > mitochondrial RNA splicing
Child terms with annotated genes: RNA processing > organelle machinery > pre-mRNA splicing > mitochondrial RNA splicing > group-II intron splicing > splicing factor (MISF26) (1); RNA processing > organelle machinery > pre-mRNA splicing > mitochondrial RNA splicing > group-II intron splicing > splicing factor (MISF68) (1); RNA processing > organelle machinery > pre-mRNA splicing > mitochondrial RNA splicing > group-II intron splicing > splicing factor (MISF74) (1); RNA processing > organelle machinery > pre-mRNA splicing > mitochondrial RNA splicing > group-II intron splicing > type-I splicing factor (nMAT1/2) (2); RNA processing > organelle machinery > pre-mRNA splicing > mitochondrial RNA splicing > group-II intron splicing > type-II splicing factor (nMAT3/4) (2); RNA processing > organelle machinery > pre-mRNA splicing > mitochondrial RNA splicing > group-II intron splicing > RNA helicase (PMH) (1); RNA processing > organelle machinery > pre-mRNA splicing > mitochondrial RNA splicing > group-II intron splicing > splicing factor (mTERF) (1); RNA processing > organelle machinery > pre-mRNA splicing > mitochondrial RNA splicing > group-II intron splicing > trans-splicing factor (OTP43) (1); RNA processing > organelle machinery > pre-mRNA splicing > mitochondrial RNA splicing > group-II intron splicing > splicing factor (mCSF) (3)

RNA processing > organelle machinery > pre-mRNA splicing > mitochondrial RNA splicing > group-II intron splicing > splicing factor (MISF26) (1):
- Lsat_1_v5_gn_2_69440

RNA processing > organelle machinery > pre-mRNA splicing > mitochondrial RNA splicing > group-II intron splicing > splicing factor (MISF68) (1):
Lsat_1_v5_gn_4_103720

RNA processing > organelle machinery > pre-mRNA splicing > mitochondrial RNA splicing > group-II intron splicing > splicing factor (MISF74) (1):
Lsat_1_v5_gn_6_26301

RNA processing > organelle machinery > pre-mRNA splicing > mitochondrial RNA splicing > group-II intron splicing > type-I splicing factor (nMAT1/2) (2):
Lsat_1_v5_gn_4_38500, Lsat_1_v5_gn_8_116740

RNA processing > organelle machinery > pre-mRNA splicing > mitochondrial RNA splicing > group-II intron splicing > type-II splicing factor (nMAT3/4) (2):
Lsat_1_v5_gn_5_158800, Lsat_1_v5_gn_6_112880

RNA processing > organelle machinery > pre-mRNA splicing > mitochondrial RNA splicing > group-II intron splicing > RNA helicase (PMH) (1):
Lsat_1_v5_gn_4_70780

RNA processing > organelle machinery > pre-mRNA splicing > mitochondrial RNA splicing > group-II intron splicing > splicing factor (mTERF) (1):
- Lsat_1_v5_gn_4_41901

RNA processing > organelle machinery > pre-mRNA splicing > mitochondrial RNA splicing > group-II intron splicing > trans-splicing factor (OTP43) (1):
Lsat_1_v5_gn_1_11261

RNA processing > organelle machinery > pre-mRNA splicing > mitochondrial RNA splicing > group-II intron splicing > splicing factor (mCSF) (3):
- Lsat_1_v5_gn_3_135080
- Lsat_1_v5_gn_7_7020
- Lsat_1_v5_gn_8_86560
